Molybdopterin biosynthesis in Thermosulfuriphilus ammonigenes ST65

Genome GCF_011207455.1 (Thermodesulfobacteriota); 10 of 12 orthologous groups present.

- ModA, ABC-type molybdate transport system, periplasmic component (COG0725): G4V39_RS00425 (WP_166031046.1, 284 aa), G4V39_RS04810 (WP_166031851.1, 315 aa)
- MoaA, GTP 3',8-cyclase MoaA (COG2896; EC 4.1.99.22): G4V39_RS06600 (WP_166032168.1, 322 aa)
- MoaC, Molybdenum cofactor biosynthesis enzyme MoaC (COG0315; EC 4.6.1.17): G4V39_RS07400 (WP_166032318.1, 159 aa)
- MoaE, Molybdopterin synthase catalytic subunit MoaE (COG0314; EC 2.8.1.12): G4V39_RS05785 (WP_210412010.1, 122 aa)
- MoaD, Molybdopterin synthase sulfur carrier subunit MoaD (COG1977; EC 2.8.1.12): G4V39_RS01890 (WP_166031321.1, 93 aa)
- MobA, Molybdopterin-guanine dinucleotide biosynthesis protein A (COG0746; EC 2.7.7.77): G4V39_RS03280 (WP_246169787.1, 224 aa)
- MobB, Molybdopterin-guanine dinucleotide biosynthesis adapter protein (COG1763): G4V39_RS07500 (WP_166032338.1, 226 aa)
- ThiF, Molybdopterin biosynthesis adenylyltransferase (COG0476; EC 2.7.7.80): G4V39_RS01895 (WP_166031322.1, 257 aa)
- MoeA, Molybdopterin Mo-transferase (COG0303; EC 2.10.1.1): G4V39_RS01880 (WP_166031319.1, 409 aa), G4V39_RS01900 (WP_166031323.1, 639 aa), G4V39_RS08140 (WP_166032457.1, 343 aa)
- MoaB, Molybdopterin adenylyltransferase MoaB/MogA (COG0521; EC 2.7.7.75): G4V39_RS09730 (WP_166032748.1, 163 aa)
Not found in this genome: ModB (COG4149), ModC (COG4148)
